Path2Models BMID000000142784: Tropane, piperidine and pyridine alkaloid biosynthesis
Organism: Leishmania mexicana (strain MHOM/GT/2001/U1103)
2 reactions and 3 genes.
The model assigns no subsystems; reactions are grouped by the KEGG pathway of their KEGG reaction, so a group may be only a fragment of its pathway. Arrows are two-way because the pipeline did not curate directions.

reaction | equation | compartment | EC | gene rule | PMID
L-Phenylalanine:2-oxoglutarate aminotransferase | 2-oxoglutarate + L-phenylalanine <-> keto-phenylpyruvate + L-glutamate | intracellular | 2.6.1.1, 2.6.1.24, 2.6.1.42, 2.6.1.5, 2.6.1.57, 2.6.1.58, 2.6.1.60, 2.6.1.7, 2.6.1.9 | LMXM_36_2360 or LMXM_24_0370 or LMXM_34_0820 | -
L-phenylalanine:pyruvate aminotransferase | pyruvate + L-phenylalanine <-> keto-phenylpyruvate + L-alanine zwitterion | intracellular | 2.6.1.58 | LMXM_24_0370 or LMXM_34_0820 or LMXM_36_2360 | -

Genes: LMXM_36_2360, LMXM_24_0370, LMXM_34_0820